Iron-sulfur cluster biosynthesis in Rivibacter subsaxonicus

Class: Cofactor biosynthesis. Proteins placed by automatic annotation (unreviewed entries).

Member: cysteine desulfurase (EC 2.8.1.7). Genes: iscS (EV670_2059, A0A4Q7VNB2)
  (sulfur carrier)-H + L-cysteine = (sulfur carrier)-SH + L-alanine [RHEA:43892]
